Aflatoxin biosynthesis in Serratia sp. AS12
Subsystem of Path2Models BMID000000141350, a genome-scale metabolic model of Serratia sp. AS12. It holds 1 reaction and 4 genes.
The model assigns no subsystems; reactions are grouped by the KEGG pathway of their KEGG reaction, so a group may be only a fragment of its pathway. Arrows are two-way because the pipeline did not curate directions.

1. Acetyl-CoA:carbon-dioxide ligase (ADP-forming) (MNXR358_i), EC 6.4.1.2
   H(+) + malonyl-CoA(5-) + ADP + phosphate <-> acetyl-CoA(4-) + ATP + bicarbonate  (intracellular)
   Genes: SerAS12_3531 or SerAS12_3964 or SerAS12_4522 or SerAS12_4523